phaeogem Chrysoparadoxa australica: NADPH repair (prokaryotes)
Organism: Chrysoparadoxa australica
4 reactions and 5 genes.

- NADPH + H2O → (R)-NADPHX in the cytosol. RXN-20456, no gene assigned.
- (R)-NADPHX → (S)-NADPHX in the cytosol. (6R)-6beta-hydroxy-1,4,5,6-tetrahydronicotinamide-adenine-dinucleotide-phosphate 6-epimerase, encoded by (C_australica_Contig_794_3_1) or (C_australica_Contig_10105_1_1) or (C_australica_Contig_339_14_4) or (C_australica_Contig_224_15_1).
- (S)-NADPHX + ADP → NADPH + AMP + phosphate + H+ in the cytosol. (6S)-6beta-hydroxy-1,4,5,6-tetrahydronicotinamide-adenine-dinucleotide-phosphate hydro-lyase (ADP-hydrolysing; NADPH-forming), encoded by (C_australica_Contig_10105_1_1) or (C_australica_Contig_355_22_2).
- NADPH + H2O → (S)-NADPHX in the cytosol. RXN-20457, no gene assigned.